Organism: Sphaceloma murrayae. Proteins placed by automatic annotation (unreviewed entries).

Sub-pathway: CO(2) and NH(3) from urea (urease route)
Step 1 of 1: urease (EC 3.5.1.5). Genes: CAC42_957 (A0A2K1R2T1)
  urea + 2 H2O + H(+) = hydrogencarbonate + 2 NH4(+) [RHEA:20557]

Pathway: urea degradation (nitrogen metabolism) in Sphaceloma murrayae.
